Staphyloxanthin biosynthesis in Cellulomonas cellasea DSM 20118

Class: Carotenoid biosynthesis. Proteins placed by automatic annotation (unreviewed entries).

Other members. Genes: Q760_13800 (A0A0A0B6F9)
